A KEGG organism pathway
Organism: Thiothrix litoralis (Prokaryotes > Bacteria > other Gammaproteobacteria > Thiothrix)
Genes are placed on KEGG's reference pathway by orthology. The organism may not use every step.
Only part of this genome's gene assignments is listed here.

Reactions:
- Phenol => 4-Hydroxybenzoate. 4-Hydroxybenzoate <=> Phenol + CO2 (R01238, EC 4.1.1.61). Catalysed by flavin prenyltransferase: J9253_01860.

This pathway is Aminobenzoate degradation - Thiothrix litoralis.
KEGG pathway tlo00627
Class: Metabolism > Xenobiotics biodegradation and metabolism
